One subsystem of KBase model GCF_000328685.1, a genome-scale metabolic model of Natronococcus occultus SP4: 20 reactions and 31 genes.
The model file names no subsystems; reactions are grouped by the subsystem or pathway that their identifiers have in BiGG, VMH, KEGG or MetaCyc, so a group may be only a fragment of its pathway.

- ATP + L-Aspartate ⇌ ADP + 4-Phospho-L-aspartate in the cytosol. ATP:L-aspartate 4-phosphotransferase (EC 2.7.2.4), encoded by NATOC_RS00030.
- NADPH + H+ + 4-Phospho-L-aspartate → NADP + Phosphate + L-Aspartate4-semialdehyde in the cytosol. L-Aspartate-4-semialdehyde:NADP+ oxidoreductase (phosphorylating) (EC 1.2.1.11), encoded by asd.
- NAD + L-Homoserine ⇌ NADH + H+ + L-Aspartate4-semialdehyde in the cytosol. L-Homoserine:NAD+ oxidoreductase (EC 1.1.1.3), encoded by NATOC_RS10185.
- NADP + L-Homoserine ⇌ NADPH + H+ + L-Aspartate4-semialdehyde in the cytosol. L-Homoserine:NADP+ oxidoreductase (EC 1.1.1.3), encoded by NATOC_RS10185.
- ATP + Glycerate ⇌ ADP + H+ + 3-Phosphoglycerate in the cytosol. ATP:(R)-glycerate 3-phosphotransferase (EC 2.7.1.31), encoded by NATOC_RS20620.
- NAD + 3-Phosphoglycerate ⇌ NADH + H+ + 3-Phosphonooxypyruvate in the cytosol. 3-Phospho-D-glycerate:NAD+ 2-oxidoreductase (EC 1.1.1.95), encoded by ddh and NATOC_RS13395 and NATOC_RS05910 and NATOC_RS08795 and serA and ddh and NATOC_RS06020 and NATOC_RS18285.
- H2O + O2 + Sarcosine → H2O2 + Glycine + Formaldehyde in the cytosol. Sarcosine:oxygen oxidoreductase (demethylating) (EC 1.5.3.1), encoded by NATOC_RS07770.
- H2O + Glycine + 5-10-Methylenetetrahydrofolate ⇌ L-Serine + Tetrahydrofolate in the cytosol. 5,10-Methylenetetrahydrofolate:glycine hydroxymethyltransferase (EC 2.1.2.1), encoded by glyA and glyA and glyA.
- Pyruvate + L-Serine ⇌ L-Alanine + Hydroxypyruvate in the cytosol. L-Serine:pyruvate aminotransferase (EC 2.6.1.51), encoded by NATOC_RS08335.
- L-Serine + Indoleglycerol phosphate → H2O + L-Tryptophan + Glyceraldehyde3-phosphate in the cytosol. L-serine hydro-lyase [adding 1-C-(indol-3-yl)glycerol 3-phosphate; L-tryptophan and glyceraldehyde-3-phosphate-forming] (EC 4.2.1.20), encoded by trpA and trpB and trpB.
- Tetrahydrofolate + S-Aminomethyldihydrolipoylprotein → NH3 + 5-10-Methylenetetrahydrofolate + Dihydrolipolprotein in the cytosol. S-aminomethyldihydrolipoylprotein:(6S)-tetrahydrofolate aminomethyltransferase (ammonia-forming) (EC 2.1.2.10), encoded by gcvT and gcvH and gcvT and gcvH.
- NAD + Dihydrolipolprotein ⇌ NADH + H+ + Lipoylprotein in the cytosol. dihydrolipoylprotein:NAD+ oxidoreductase (EC 1.8.1.4), encoded by (gcvH and gcvH) or (gcvPB and gcvPA and gcvH and gcvPA and gcvH and gcvPB).
- Glycine + H+ + Lipoylprotein → CO2 + S-Aminomethyldihydrolipoylprotein in the cytosol. glycine:lipoylprotein oxidoreductase (decarboxylating and acceptor-aminomethylating) (EC 1.4.4.2), encoded by (gcvPB and gcvPB) or (gcvPA and gcvPA).
- L-Threonine ⇌ Glycine + Acetaldehyde in the cytosol. L-threonine acetaldehyde-lyase (glycine-forming) (EC 4.1.2.5), encoded by NATOC_RS00660.
- H2O + O2 + Aminoacetone → NH3 + H2O2 + 2-Oxopropanal in the cytosol. Aminoacetone:oxygen oxidoreductase(deaminating)(flavin-containing) (EC 1.4.3.21, 1.4.3.4), encoded by NATOC_RS05755 and NATOC_RS02860 and NATOC_RS05795.
- ATP + L-Homoserine ⇌ ADP + H+ + O-Phospho-L-homoserine in the cytosol. ATP:L-homoserine O-phosphotransferase (EC 2.7.1.39), encoded by NATOC_RS09885.
- H2O + O-Phospho-L-homoserine → Phosphate + L-Threonine in the cytosol. O-phospho-L-homoserine phosphate-lyase (adding water;L-threonine-forming) (EC 4.2.3.1, 4.2.99.2), encoded by NATOC_RS12835 and thrC.
- L-Threonine → NH3 + 2-Oxobutyrate in the cytosol. L-threonine ammonia-lyase (2-oxobutanoate-forming) (EC 4.3.1.19), encoded by (ilvA and ilvA and ilvA and ilvA) or ilvA.
- H2O + phosphoserine → Phosphate + L-Serine in the cytosol. O-phospho-L-serine phosphohydrolase (EC 3.1.3.3), encoded by serB and NATOC_RS03255.
- H2O + Cystathionine → NH3 + L-Cysteine + 2-Oxobutyrate in the cytosol. L-cystathionine cysteine-lyase (deaminating; 2-oxobutanoate-forming) (EC 4.4.1.1), encoded by NATOC_RS12415.

Genes: gcvH, gcvPB, gcvPA, NATOC_RS00030, NATOC_RS20620, glyA, NATOC_RS07770, NATOC_RS05755, NATOC_RS02860, NATOC_RS05795, NATOC_RS10185, asd, ilvA, NATOC_RS08335, NATOC_RS09885, serB, NATOC_RS03255, NATOC_RS12835, thrC, ddh, NATOC_RS13395, NATOC_RS05910, NATOC_RS08795, serA, NATOC_RS06020, NATOC_RS18285, gcvT, NATOC_RS12415, NATOC_RS00660, trpA, trpB

Subsystem: Glycine, serine and threonine metabolism